EMBL GEMs Mucilaginibacter paludis DSM 18603: Folate Metabolism
Organism: Mucilaginibacter paludis DSM 18603
12 reactions and 10 genes.
The model file names no subsystems; reactions are grouped by the subsystem or pathway that their identifiers have in BiGG, VMH, KEGG or MetaCyc, so a group may be only a fragment of its pathway.

reaction | equation | compartment | EC | gene rule | PMID
Alkaline phosphatase  Dihydroneopterin | 2-Amino-4-hydroxy-6-(erythro-1,2,3-trihydroxypropyl)dihydropteridine triphosphate + 3 H2O => Dihydroneopterin + 2 H+ + 3 Phosphate | cytosol | 3.1.3.1 | WP_008508200.1 | -
Glycolaldehyde dehydrogenase | Glycolaldehyde + H2O + NAD+ => Glycolate + 2 H+ + NADH | cytosol | 1.2.1.21 | - | -
2-amino-4-hydroxy-6-hydroxymethyldihydropteridine diphosphokinase | ATP + 2 Amino 4 hydroxy 6 hydroxymethyl 7 8 dihydropteridine => AMP + H+ + 2 Amino 4 hydroxy 6 hydroxymethyl 7 8 dihydropteridine diphosphate | cytosol | - | WP_008511569.1 | -
Dihydropteroate synthase | 4-Aminobenzoate + 2 Amino 4 hydroxy 6 hydroxymethyl 7 8 dihydropteridine diphosphate => Dihydropteroate + Diphosphate | cytosol | 2.5.1.15 | WP_008505167.1 or WP_008511569.1 | -
Methylenetetrahydrofolate dehydrogenase (NADP) | 5,10-Methylenetetrahydrofolate + NADP+ <=> 5,10-Methenyltetrahydrofolate + NADPH | cytosol | 1.5.1.5 | WP_008503960.1 | -
Methenyltetrahydrofolate cyclohydrolase | H2O + 5,10-Methenyltetrahydrofolate <=> 10-Formyltetrahydrofolate + H+ | cytosol | 3.5.4.9 | WP_008503960.1 | -
Formyltetrahydrofolate deformylase | 10-Formyltetrahydrofolate + H2O => Formate + H+ + 5,6,7,8-Tetrahydrofolate | cytosol | 3.5.1.10 | WP_008508519.1 or WP_008510253.1 | -
Tetrahydrofolate aminomethyltransferase | H2O + 5,10-Methenyltetrahydrofolate => 5-Formyltetrahydrofolate + H+ | cytosol | 2.1.2.10 | WP_008509097.1 | -
Aminomethyltransferase | 5-Formyltetrahydrofolate + H+ => H2O + 5,10-Methenyltetrahydrofolate | cytosol | 2.1.2.10 | WP_083839333.1 | -
5 10 methylenetetrahydrofolatereductase  NADPH | 2 H+ + 5,10-Methylenetetrahydrofolate + NADPH => 5-Methyltetrahydrofolate + NADP+ | cytosol | 1.5.1.20 | WP_008507208.1 | -
Dihydrofolate reductase | 7,8-Dihydrofolate + NADP+ <=> NADPH + Folate | cytosol | - | WP_008504132.1 | -
Folate reductase | NADPH + Folate => 7,8-Dihydrofolate + NADP+ | cytosol | 1.5.1.3 | WP_008504132.1 | -